Organism: Bos taurus
EC: 2.7.1.105; 3.1.3.46
Copies in the complex: 2

Function
Synthesis and degradation of fructose 2,6-bisphosphate.

Reactions catalysed
D-Fructose 2,6-bisphosphate + Water => Fructose 6-phosphate + Phosphate

Enzyme or complex: 6-phosphofructo-2-kinase/fructose-2,6-bisphosphatase 1 (PFKFB1, UniProt P49872)